# Photosynthesis > photophosphorylation > photosystem I > assembly and maintenance > assembly factor (Y3IP1)

Organism: Trochodendron aralioides
Source: MapMan bin assignment (PLAZA 5.0)

Genes assigned to this bin (1):
- TAR627G1208

Identifier: 1.1.4.3.6
Parent bin: Photosynthesis > photophosphorylation > photosystem I > assembly and maintenance
